L-Nδ-acetylornithine biosynthesis

Organism: Nelumbo nucifera
Source: SacredlotusCyc enzyme list, placed on PMN pathways by enzyme name (computationally predicted pathway/genome database)

Reactions in order:
1. L-glutamate + ATP => γ-L-glutamyl 5-phosphate + ADP (EC 2.7.2.11; GLUTKIN-RXN)
   enzyme: glutamate 5-kinase, encoded by LOC104601951
2. γ-L-glutamyl 5-phosphate + NADPH + H+ => L-glutamate 5-semialdehyde + phosphate + NADP+ (EC 1.2.1.41; GLUTSEMIALDEHYDROG-RXN)
   enzyme: glutamate-5-semialdehyde dehydrogenase, encoded by LOC104601951
3. an electron-transfer quinone + L-proline [in] => an electron-transfer quinol + H+ [in] + (S)-1-pyrroline-5-carboxylate [in] (EC 1.5.5.2; RXN-14903; location: inner membrane (sensu Gram-negative Bacteria))
   enzyme: proline dehydrogenase, encoded by LOC104600582, LOC104597806
4. H+ + H2O + (S)-1-pyrroline-5-carboxylate <=> L-glutamate 5-semialdehyde (SPONTPRO-RXN; spontaneous)
5. L-glutamate + L-glutamate 5-semialdehyde => L-ornithine + 2-oxoglutarate (EC 2.6.1.13; ORNITHINE-GLU-AMINOTRANSFERASE-RXN)
   enzyme: ornithine aminotransferase, encoded by LOC104588772, LOC104590439
   follows step 2
6. H2O + L-arginine => urea + L-ornithine (EC 3.5.3.1; ARGINASE-RXN)
   enzyme: arginase, encoded by LOC104602265
7. L-ornithine => L-Nδ-acetylornithine (EC 2.3.1; RXN-12667)
   no enzyme is linked to this step in the database
   follows step 5

Genes (6): LOC104601951, LOC104600582, LOC104597806, LOC104588772, LOC104590439, LOC104602265

Identifier: PWY-6922
Synonyms: L-N5-acetylornithine biosynthesis; Nδ-acetyl-L-ornithine biosynthesis; L-N-delta-acetylornithine biosynthesis; L-N-delta-acetylornithine biosynthesis; Nδ-acetyl-L-ornithine biosynthesis; L-N5-acetylornithine biosynthesis
Pathway class: L-Ornithine Biosynthesis
Evidence in the reference record: experimental
References: PMID 21917546

Summary (from the reference record of this pathway):
General Background Plants produce a number of non-standard amino acids that are not incorporated into proteins, including L-Nδ-acetylornithine [PMID 11354600, 12720365, 21917546]. Although some of these amino acids participate in primary metabolism, others may play a role in plant defense by directly causing harm to the attacking pathogen or herbivore or by making nitrogen less available to it (see refs in [PMID 21917546]). Elevated levels of L-Nδ-acetylornithine are produced in response to attack by several different insects, as well as the volatile phytohormone methyl jasmonate (MeJA) in Arabidopsis, and this compound can be detected in phloem exudates. L-Nδ-acetylornithine appears to act as a defense compound against phloem-feeding herbivores in Arabidopsis thaliana col where its effects may be both direct and indirect [PMID 21917546]. L-Nδ-acetylornithine has been detected in a number of different plants, including 25 ecotypes of Arabidopsis thaliana col. Within its larger taxonomic family, the Brassicaceae, this compound was also detected in Arabidopsis shokei, Arabidopsis suecica, Capsella rubella and Boechera stricta but it was not found in at least nine other related species that were tested including Brassica oleracea, Camelina sativa, and Thellungiella salsuginea [PMID 21917546]. However, L-Nδ-acetylornithine has been reported to exist in a number of other non-Brassicaceae plant species including Corydalis ochotensis, Asplenium nidus, Bistorta bistortoides and in the seeds of legumes such as Medicago truncatula, but its presence in other species, including several grasses, remains controversial [PMID 11809451, 21917546]. Outside of plants, L-Nδ-acetylornithine has been detected in mushrooms and in sea cucumber, but it is unclear how this non-standard amino acid is produced in these organisms. About This Pathway L-Nδ-acetylornithine can be produced from at least three different amino acids, namely, proline, arginine, and glutamate, based on radiotracer studies. It is likely that these are first transformed into the non-standard amino acid L-ornithine before they are acetylated by NATA1 [PMID 21917546]. Up-regulation of the flux through this pathway in Arabidopsis thaliana col appears to be regulated, at least in part, through changes in NATA1 transcript levels since stimuli such as MeJA and insect herbivory appear to cause increased levels of NATA1 expression followed by increased levels of L-Nδ-acetylornithine. There is evidence that L-Nδ-acetylornithine must also be broken down in Arabidopsis, but the catabolic pathway has not been uncovered to date [PMID 21917546].
